# Vesicle trafficking > SNARE target membrane recognition and fusion complexes > Qb-type SNARE components > membrin group protein

Organism: Cyanidioschyzon merolae
Source: MapMan bin assignment (Mercator4 X4, Ensembl Plants 39)

Genes assigned to this bin (1):
- CYME_CMS441C (similar to golgi SNARE protein, membrin)

Identifier: 22.8.2.2
Parent bin: Vesicle trafficking > SNARE target membrane recognition and fusion complexes > Qb-type SNARE components
